One CAZy family.
Activities in Family: UDP-Glc: peptide N-β-glucosyltransferase (EC 2.4.1.-); GDP-L-Fuc: protein O-α-L-fucosyltransferase (EC 2.4.1.221); UDP-GlcNAc: protein O-β-N-acetylglucosaminyltransferase (EC 2.4.1.255);
Mechanism: Inverting
3D Structure Status: GT-B

Characterized enzymes:
UDP-Glc: protein N-β-glucosyltransferase (HMW1C;ApNGT;APL_1635), EC 2.4.1.- - Actinobacillus pleuropneumoniae serovar 5b str. L20; GenBank ABN74719.1; UniProt A3N2T3; PDB 3Q3E, 3Q3H, 3Q3I, 8J30
UDP-Glc: peptide N-β-glucosyltransferase (Hmw1C;AaNGT), EC 2.4.1.- - Aggregatibacter aphrophilus CCUG 11575; GenBank ALC78880.1; UniProt A0A0M5J8N3, A0A3M6PNT1; PDB 8P0O, 8P0P, 8P0Q
UDP-Glc/GDP-Glc: peptide N-β-glucosyltransferase (BtNGT), EC 2.4.1.- - Bibersteinia trehalosi; GenBank WP_015433617.1; UniProt A0A179CVU4, A0A426FKI7, M4RC66, W0RAL4
UDP-Glc: protein N-β-glucosyltransferase (HD_1895), EC 2.4.1.- - [Haemophilus] ducreyi 35000HP; GenBank AAP96624.1; UniProt Q7VKK3
UDP-Glc: protein N-β-glucosyltransferase (HMW1C;R2846_0712), EC 2.4.1.- - Haemophilus influenzae R2846; GenBank ADO96126.1; UniProt E3GU42
UDP-Glc: peptide N-β-glucosyltransferase (KkNGT;KKKWG1_0152), EC 2.4.1.- - Kingella kingae KWG1; GenBank CRZ19328.1
UDP-Glc: protein N-β-glucosyltransferase (B824_3400), EC 2.4.1.- - Mannheimia haemolytica USDA-ARS-USMARC-184; GenBank AJE07135.1
UDP-GlcNAc : β-N-acetylglucosaminyltransferase (XCC0866), EC 2.4.1.255 - Xanthomonas campestris pv. campestris str. ATCC 33913; GenBank AAM40181.1; UniProt A0A0H2XAK3, Q8PC69; PDB 2JLB, 2VSN, 2VSY, 2XGM, 2XGO, 2XGS
At3g04240/T6K12.14 (SECRET AGENT;Sec;protein O-linked N-acetylglucosaminyltransferase), EC 2.4.1.255 - Arabidopsis thaliana; GenBank AAF26789.1; UniProt A0A178VFL2, A0A5S9X8Y4, B9DFJ6, Q0WV85, Q9M8Y0
GDP-L-Fuc: protein O-α-L-fucosyltransferase (At3g11540/F24K9.29;SPINDLY;Spy;gibberellin signal transduction protein), EC 2.4.1.221 - Arabidopsis thaliana; GenBank AAC49446.1; UniProt F4J7C7, Q96301, W8QNP6, O18158, Q2L6Y4; PDB 7Y4I
UDP-GlcNAc: protein O-β-N-acetylglucosaminyltransferase (CpOGT;Spy;cgd1_1300), EC 2.4.1.255 - Cryptosporidium parvum Iowa II; GenBank EAK88456.1; UniProt Q5CSU3
UDP-GlcNAc: peptide O-β-N-acetylglucosaminyltransferase (OGT;DmOGT;CG10392), EC 2.4.1.255 - Drosophila melanogaster; GenBank AAF32311.1; UniProt Q7KJA9, Q95RP9, Q9V3X6, Q9Y148; PDB 5A01
UDP-GlcNAc: protein O-β-N-acetylglucosaminyltransferase (GlOGT;GL50803_12081) (probable frameshift), EC 2.4.1.255 - Giardia lamblia ATCC 50803 WB C6; GenBank EDO79630.1; UniProt A8BFN4, O15294, Q548W1; PDB 3PE3, 3PE4, 3TAX, 4AY5, 4AY6, 4CDR, 4GYW, 4GYY, 4GZ3, 4GZ5, 4GZ6, 4N39, 4N3A, 4N3B, 4N3C, 4XI9, 4XIF, 5BNW, 5C1D, 5HGV, 5LVV, 5LWV, 5NPR, 5NPS, 5VIE, 5VIF, 6E37, 6IBO, 6MA1, 6MA2, 6MA3, 6MA4, 6MA5, 6Q4M, 6TKA, 7NTF, 7YEA, 7YEH, 8CM9, 8FE6, 8FE7, 8FUF
UDP-GlcNAc: peptide N-acetylglucosaminyltransferase OGT, EC 2.4.1.255 - Mus musculus; GenBank AAK39123.1; UniProt O15294, Q8CGY8, Q91Y38
UDP-N-acetylglucosamine:peptide N-acetylglucosaminyltransferase OGT, EC 2.4.1.255 - Rattus norvegicus; GenBank AAC53121.1; UniProt A6IQC7, G3V6F4, P56558, Q8CGY8
GDP-L-Fuc: protein O-α-L-fucosyltransferase (TgSpy; TGGT1_273500), EC 2.4.1.221 - Toxoplasma gondii GT1; GenBank EPR64534.1; UniProt S7WCF1
cytoplasmic O-GlcNAc transferase (TaOGT), EC 2.4.1.255 - Trichoplax adhaerens; GenBank AKA09672.1; UniProt A0A0D5X2K0

Name of this entry: GlycosylTransferase family GT41.